Organism: Penelope pileata. Proteins placed by automatic annotation (unreviewed entries).

Sub-pathway: betaine aldehyde from choline (cytochrome c reductase route)
Step 1 of 1: choline dehydrogenase (EC 1.1.99.1). Genes: Chdh (PENPIL_R13150, A0A851P8J1)
  choline + A = betaine aldehyde + AH2 [RHEA:17433]

Pathway: betaine biosynthesis via choline pathway (amine and polyamine biosynthesis) in Penelope pileata.
